# Phytohormone action > signalling peptides

Organism: Lonicera japonica
Source: MapMan bin assignment (PLAZA 5.0)

Phytohormone action > signalling peptides > NCRP (non-cysteine-rich-peptide) category (47):
Lj7A111T6 Lj8C107T14 Lj9A144T49 Lj9A482T25 Lj4C80T0 Lj4A746T58 Lj7C64T0 Lj7C67T3 Lj4C170T6 Lj5P172T80 Lj1C1151T7 Lj5A223T104 Lju41A28T116 Lj3C358T0 Lj1C994T10 Lj1A82T76 Lj2C293T1 Lj1P1245T25 Lj4A164T42 Lj7C67G2 Lj7C64T2 Lj1C697T7 Lj6A733T63 Lj8P154T57 Lj6P690T32
Lj3C853T11 Lj9A445T77 Lj7C67G1 Lj5C127T7 Lj7A419T37 Lj7C67T5 Lj4A747T60 Lj8C43T13 Lj1A1201T82 Lj3P845T43 Lj7C419G2 Lj1A895T71 Lj6P724T15 Lj7A283T26 Lj8A181T56 Lj7P386T31 Lj7A366T77 Lj1C978T3 Lj7C66T3 Lj7C64T6 Lj4A80T29 Lj7C67T0

Phytohormone action > signalling peptides > CRP (cysteine-rich-peptide) category (109):
Lj6C582G8, Lj6C337T4, Lj6C72G5, Lj6A592T70, Lj7C6G0, Lj3A718T87, Lj3A734T57, Lj8A521T35, Lj3C717T7, Lj3C741T8, Lj1P851T21, Lj6A587G51, Lj6P331T36, Lj3A751T54, Lj9A87T100, Lj9A85T83, Lj1P1172T22, Lj3A747T63, Lj4P858T30, Lj6C587T13, Lj3A749T129, Lj3C746T7, Lj2C57T8, Lj6P334T4, Lj3C746T12,
Lj3C748T4, Lj6A581G47, Lj6C72G7, Lj3P744T35, Lj6A335G31, Lju1225A1T41, Lj6A582G75, Lj6C586G6, Lj6A605G77, Lj8C520G6, Lj9C87G11, Lj5P713T17, Lju1225A2G66, Lj4P599T4, Lj7A2G68, Lj3A745G94, Lj3A751T55, Lj6C73T0, Lj2P1147T22, Lj3C750T2, Lj4P589T19, Lj6C73T1, Lj6A577T89, Lj6A573T89, Lj9A83G55,
Lj3A743G69, Lj9C377T18, Lj6A591G46, Lj3A744T96, Lj8P113T38, Lj5C73G6, Lj6C9T0, Lj6A329G41, Lj3A557T53, Lj9C611G14, Lj3A201T34, Lj9C82G3, Lj2P586T15, Lj4P599T24, Lj3A749T130, Lj3P199T13, Lj6C331T5, Lj6C292G8, Lj9A88G66, Lj3A716T84, Lj9C88T20, Lj4A169T36, Lj3A717T77, Lj6C74T0, Lj3C200G4,
Lj6C594T7, Lj8C171T1, Lj6A338T27, Lj7C5T4, Lj2P580T14, Lj3A744T97, Lj3C749T11, Lj3A748T44, Lj9A87T102, Lj1P900T11, Lj6A339T33, Lj6A581T51, Lj6A581T50, Lj3A569T41, Lj4C78T4, Lj2C581G1, Lj6C583G4, Lj3A747T64, Lj6A594G82, Lj1C985G13, Lj9P611T20, Lj6C579G6, Lj3A746T65, Lj3A742T79, Lj6C586T4,
Lj6A336T45, Lj6A594G80, Lj3A718T86, Lj6C71T2, Lj6A292T55, Lj1P723T11, Lj3A743T69, Lju220A0G45, Lj2P586T19

Identifier: 11.10
Parent bin: Phytohormone action
Child terms with annotated genes: Phytohormone action > signalling peptides > NCRP (non-cysteine-rich-peptide) category (47); Phytohormone action > signalling peptides > CRP (cysteine-rich-peptide) category (109)
